Organism: Enteractinococcus helveticum. Proteins placed by automatic annotation (unreviewed entries).

Sub-pathway: L-glutamate from L-proline
Step 1 of 2: proline dehydrogenase (EC 1.5.5.2). Genes: A6F49_09405 (A0A1B7LZW5), A6F49_08125 (A0A1B7M0S6)
  L-proline + a quinone = (S)-1-pyrroline-5-carboxylate + a quinol + H(+) [RHEA:23784]
Step 2 of 2: L-glutamate gamma-semialdehyde dehydrogenase (EC 1.2.1.88). Genes: A6F49_09410 (A0A1B7M025), A6F49_08130 (A0A1B7M100)
  L-glutamate 5-semialdehyde + NAD(+) + H2O = L-glutamate + NADH + 2 H(+) [RHEA:30235]

Pathway: L-proline degradation into L-glutamate (amino-acid degradation) in Enteractinococcus helveticum.
